Organism: Schistosoma bovis. Proteins placed by automatic annotation (unreviewed entries).

Member: ribonucleoside-diphosphate reductase (EC 1.17.4.1). Genes: DC041_0003906 (A0A430QNM0)
  a 2'-deoxyribonucleoside 5'-diphosphate + [thioredoxin]-disulfide + H2O = a ribonucleoside 5'-diphosphate + [thioredoxin]-dithiol [RHEA:23252]

Pathway: DNA replication (genetic information processing) in Schistosoma bovis.
